Iron uptake and transport in root vascular system

Organism: Cucumis melo
Source: Plant Reactome R-CML-9025727; GO: iron ion transport (GO:0006826)

Inferred computationally, by protein orthology, from the curated rice pathway; names of forms and residue numbers follow that pathway's proteins.

Part of: Response to iron deficiency

Steps (the source gives no order; links and order are inferred where one step's product is used by another), forming a cycle whose starting point here is arbitrary:

Step 1. Fe(III)-DMA influx through YSL15 membrane transporter
Inputs: Fe(III)-DMA [extracellular region]
Outputs: Fe(III)-DMA [cytosol]
Where:
  Fe(III)-DMA = complex of 2'-deoxymugineic acid, Fe3+
Leads to: step 2

Step 2. Export of Fe(III)-DMA from xylem cell to extracellular space
Inputs: Fe(III)-DMA [cytosol]
Outputs: Fe(III)-DMA [extracellular region]
Leads to: step 1, step 3, step 4

Step 3. Fe(III)-DMA influx through YSL16 membrane transporter
Inputs: Fe(III)-DMA [extracellular region]
Outputs: Fe(III)-DMA [cytosol]
Catalyst: Homologues of YSL15 [plasma membrane], iron chelate transmembrane transporter activity
Where:
  Homologues of YSL15 = any of MELO3C027083.2, MELO3C005783.2, MELO3C010349.2, LOC103496061
Leads to: step 2

Step 4. Import of Fe(III)-DMA from extracellular space to phloem cell
Inputs: Fe(III)-DMA [extracellular region]
Outputs: Fe(III)-DMA [cytosol]
Leads to: step 2

Step 5. Export of Fe(II)-NA from xylem cell to extracellular space
Inputs: Fe(II)-NA [cytosol]
Outputs: Fe(II)-NA [extracellular region]
Where:
  Fe(II)-NA = complex of nicotianamine, Fe2+
  nicotianamine = (S,S,S)-nicotianamine
Leads to: step 6

Step 6. Import of Fe(II)-NA from extracelluar space to phloem cell
Inputs: Fe(II)-NA [extracellular region]
Outputs: Fe(II)-NA [cytosol]
Catalyst: Homologues of YSL15 [plasma membrane], iron-nicotianamine transmembrane transporter activity
Leads to: step 5

Step 7. DMA efflux mediated by TOM1
Inputs: 2'-deoxymugineic acid [cytosol]
Outputs: 2'-deoxymugineic acid [extracellular region]
Catalyst: MELO3C011809.2 [plasma membrane], transmembrane transporter activity

Step 8. Fe(II) influx through IRT1 membrane transporter
Inputs: Fe2+ [extracellular region]
Outputs: Fe2+ [cytosol]

Step 9. Fe(II) influx through IRT2 membrane transporter
Inputs: Fe2+ [extracellular region]
Outputs: Fe2+ [cytosol]
Catalyst: LOC103484506 [plasma membrane], zinc ion transmembrane transporter activity

Step 10. Fe(II) influx through NRAMP1 membrane transporter
Inputs: Fe2+ [extracellular region]
Outputs: Fe2+ [cytosol]
Catalyst: Homologues of NRAMP1 [plasma membrane], iron ion transmembrane transporter activity
Where:
  Homologues of NRAMP1 = any of MELO3C021848.2, LOC103504113

Step 11. Export of Fe(II) from xylem cell to extracellular space
Inputs: Fe2+ [cytosol]
Outputs: Fe2+ [extracellular region]

Step 12. Import of Fe(II) from extracellular space to phloem cell
Inputs: Fe2+ [extracellular region]
Outputs: Fe2+ [cytosol]
Catalyst: LOC103484506 [plasma membrane], zinc ion transmembrane transporter activity

Step 13. DMA efflux mediated by TOM2
Inputs: 2'-deoxymugineic acid [cytosol]
Outputs: 2'-deoxymugineic acid [extracellular region]
Catalyst: MELO3C011809.2 [plasma membrane], transmembrane transporter activity

Genes (8): LOC103484506, LOC103496061, LOC103504113, MELO3C005783.2, MELO3C010349.2, MELO3C011809.2, MELO3C021848.2, MELO3C027083.2